Pathway: Nucleotide excision repair - Alkalibacterium sp. f15
KEGG pathway alkf03420
Organism: Alkalibacterium sp. f15 (Prokaryotes > Bacteria > Bacilli > Alkalibacterium)
Genes are placed on KEGG's reference pathway by orthology. The organism may not use every step.
Only part of this genome's gene assignments is listed here.
Class: Genetic Information Processing > Replication and repair

Nucleotide excision repair (NER) is a mechanism to recognize and repair bulky DNA damage caused by compounds, environmental carcinogens, and exposure to UV-light. In humans hereditary defects in the NER pathway are linked to at least three diseases: xeroderma pigmentosum (XP), Cockayne syndrome (CS), and trichothiodystrophy (TTD). The repair of damaged DNA involves at least 30 polypeptides within two different sub-pathways of NER known as transcription-coupled repair (TCR-NER) and global genome repair (GGR-NER). TCR refers to the expedited repair of lesions located in the actively transcribed strand of genes by RNA polymerase II (RNAP II). In GGR-NER the first step of damage recognition involves XPC-hHR23B complex together with XPE complex (in prokaryotes, uvrAB complex). The following steps of GGR-NER and TCR-NER are similar.

Genes
- ligA (ACO1PF_03050): DNA ligase (NAD+) [K01972; EC 6.5.1.2]
- polA (ACO1PF_02055): DNA polymerase I [K02335; EC 2.7.7.7]
- uvrB (ACO1PF_01380): excinuclease ABC subunit B [K03702]
